Tryptophan metabolism - Photobacterium profundum
KEGG pathway ppr00380
Organism: Photobacterium profundum (Prokaryotes > Bacteria > other Gammaproteobacteria > Photobacterium)
Derived from the reference map by orthology, which does not show that the pathway is active here.
Class: Metabolism > Amino acid metabolism

[Reactions]
  L-Tryptophan => Indole. L-Tryptophan + H2O <=> Indole + Pyruvate + Ammonia (R00673, EC 4.1.99.1). Catalysed by tryptophanase: PBPRA1344, PBPRA2532, PBPRB0382.
  3-Hydroxyanthranilate => Cinnavalininate. 2 3-Hydroxyanthranilate + 4 Oxygen <=> Cinnavalininate + 2 Superoxide + 2 Hydrogen peroxide + 2 H+ (R02670, EC 1.11.1.6). Catalysed by catalase: CV3549 (PBPRB0286).
  2-Oxoadipate => Glutaryl-CoA. 2-Oxoadipate + CoA + NAD+ <=> Glutaryl-CoA + CO2 + NADH + H+ (R01933, EC 1.2.1.-). Catalysed by dihydrolipoyl dehydrogenase: NMA1142 (PBPRA0271), STM0154 (PBPRA3194); 2-oxoglutarate dehydrogenase E2 component (dihydrolipoamide succinyltransferase): SUCB (PBPRA1049).
  Crotonoyl-CoA => (S)-3-Hydroxybutanoyl-CoA. (S)-3-Hydroxybutanoyl-CoA <=> Crotonoyl-CoA + H2O (R03026, EC 4.2.1.17). Catalysed by 3-hydroxyacyl-CoA dehydrogenase / enoyl-CoA hydratase / 3-hydroxybutyryl-CoA epimerase: C2886 (PBPRA0962); 3-hydroxyacyl-CoA dehydrogenase / enoyl-CoA hydratase / 3-hydroxybutyryl-CoA epimerase / enoyl-CoA isomerase: C4793 (PBPRA0064).
  (S)-3-Hydroxybutanoyl-CoA => Acetoacetyl-CoA. (S)-3-Hydroxybutanoyl-CoA + NAD+ <=> Acetoacetyl-CoA + NADH + H+ (R01975, EC 1.1.1.35). Catalysed by 3-hydroxyacyl-CoA dehydrogenase / enoyl-CoA hydratase / 3-hydroxybutyryl-CoA epimerase: C2886; 3-hydroxyacyl-CoA dehydrogenase / enoyl-CoA hydratase / 3-hydroxybutyryl-CoA epimerase / enoyl-CoA isomerase: C4793.
  Acetoacetyl-CoA => Acetyl-CoA. 2 Acetyl-CoA <=> CoA + Acetoacetyl-CoA (R00238, EC 2.3.1.9). Catalysed by acetyl-CoA C-acetyltransferase: PA3925 (PBPRB1112), SPYM3_13 (PBPRB1840).
